Target: F1MAS6
Organism: Rattus norvegicus (translated from human by orthology)
Identifier: F1MAS6

Regulation collected from pathway and interaction resources:
A0A0G2JSI8 regulates transcription of F1MAS6 [HTRIdb; PMID 20610535]
Binding partners, no direction known: F1MAS6 [HINT, Lit-BM-17; PMID 21903581, 30860481]